Organism: Oryza sativa ssp. japonica
Source: MapMan bin assignment (PLAZA 5.0)

Genes assigned to this bin (1):
- LOC4336833 (protein TORMOZ EMBRYO DEFECTIVE)

MapMan bin: Protein biosynthesis > ribosome biogenesis > small ribosomal subunit (SSU) > SSU processome > pre-40S ribosomal subunit nuclear assembly > UtpB module > assembly factor (TOZ)
Identifier: 17.1.3.2.1.3.4
Parent bin: Protein biosynthesis > ribosome biogenesis > small ribosomal subunit (SSU) > SSU processome > pre-40S ribosomal subunit nuclear assembly > UtpB module
